# orofaciodigital syndrome IX

Organism: Mus musculus
Source: Rat Genome Database disease ontology annotations
Evidence codes: ISO sequence orthology

An orofaciodigital syndrome that is characterized by highly arched palate with bifid tongue, harmartomatous tongue, hypertelorism, telecanthus, strabismus, bifid nasal tip, short stature, bifid halluces, forked metatarsal, polydactyly, mild intellectual deficit and specific retinal abnormalities, and has material basis in autosomal recessive inheritance.

Genes annotated directly (2):
- Sclt1 (sodium channel and clathrin linker 1): ISO from ClinVar
- Tbc1d32 (TBC1 domain family, member 32): ISO from OMIM; ISO from ClinVar PMID:17576681

Identifier: DOID:0060382
Synonyms: OFD9; OFDS IX; oral-facial-digital syndrome 9; oral facial digital syndrome, type IX; oral-facial-digital syndrome with retinal abnormalities; orofaciodigital syndrome 9
Parent terms: is a autosomal recessive disease; is a orofaciodigital syndrome; is a Genetic Skin Diseases
